Organism: Certhia familiaris. Proteins placed by automatic annotation (unreviewed entries).

Sub-pathway: acetoacetate and fumarate from L-phenylalanine
Step 1 of 6: phenylalanine 4-monooxygenase (EC 1.14.16.1). Genes: Pah (CERFAM_R01798, A0A851RX99)
  (6R)-L-erythro-5,6,7,8-tetrahydrobiopterin + L-phenylalanine + O2 = (4aS,6R)-4a-hydroxy-L-erythro-5,6,7,8-tetrahydrobiopterin + L-tyrosine [RHEA:20273]
Step 2 of 6: tyrosine transaminase (EC 2.6.1.5); aromatic-amino-acid transaminase (EC 2.6.1.57). Genes: Tat (CERFAM_R13067, A0A851SFB7)
  L-tyrosine + 2-oxoglutarate = 3-(4-hydroxyphenyl)pyruvate + L-glutamate [RHEA:15093]
Step 4 of 6: homogentisate 1,2-dioxygenase (EC 1.13.11.5). Genes: Hgd (CERFAM_R06134, A0A851S2H0)
  homogentisate + O2 = 4-maleylacetoacetate + H(+) [RHEA:15449]
Step 5 of 6: maleylacetoacetate isomerase (EC 5.2.1.2); glutathione transferase (EC 2.5.1.18). Genes: Gstz1 (CERFAM_R00639, A0A851RW71)
  4-maleylacetoacetate = 4-fumarylacetoacetate [RHEA:14817]
  RX + glutathione = an S-substituted glutathione + a halide anion + H(+) [RHEA:16437]
Step 6 of 6: fumarylacetoacetase (EC 3.7.1.2). Genes: Fah (CERFAM_R10170, A0A851S034)
  4-fumarylacetoacetate + H2O = acetoacetate + fumarate + H(+) [RHEA:10244]

Pathway: L-phenylalanine degradation (amino-acid degradation) in Certhia familiaris.
